One subsystem of 1307443.5 (emmamglass/PATHGENN), a genome-scale metabolic model of Fusobacterium hwasookii ChDC F206: 38 reactions and 40 genes.
The model file names no subsystems; reactions are grouped by the subsystem or pathway that their identifiers have in BiGG, VMH, KEGG or MetaCyc, so a group may be only a fragment of its pathway.
Gene identifiers with a prefix, such as ceu:A7L45_15110, appear to be sequence matches in KEGG and can belong to other species.

- CoproporphyrinogenIII + 2 S-Adenosyl-L-methionine ⇌ ProtoporphyrinogenIX + 2 5'-Deoxyadenosine + 2 CO2 + 2 L-Methionine in the cytosol. Coproporphyrinogen-Iii:S-Adenosyl-L-Methionine Oxidoreductase(Decarboxylating) (EC 1.3.98.3, 1.3.99.22), encoded by ceu:A7L45_15110 or fhw:RN87_05825 or fhw:RN87_00615 or stab:STABA_v1c04150.
- ProtoporphyrinogenIX + 3 mql7 ⇌ Protoporphyrin + 3 Menaquinol in the cytosol. protoporphyrinogen IX:menaquinone oxidoreductase (EC 1.3.5.3), encoded by asu:Asuc_0513.
- Mg + Protoporphyrin + H2O + ATP ⇌ Mg-protoporphyrin IX + ADP + Phosphate + 3 H+ in the cytosol. Magnesium-protoporphyrin IX chelatase (EC 6.6.1.1), encoded by mten:GWK48_04115 or paut:Pdca_14000.
- Cbl + ATP ⇌ Triphosphate + Calomide in the cytosol. Atp:Cob(I)Alamin Co-Beta-Adenosyltransferase (EC 2.5.1.17), encoded by fhw:RN87_01540 or fhw:RN87_03135 or tto:Thethe_02117 or fhw:RN87_10570.
- alpha-Ribazole + Adenosylcobinamide-GDP ⇌ Calomide + H+ + GMP in the cytosol. Cobs (EC 2.7.8.26), encoded by fhw:RN87_07790.
- Cobinamide + ATP ⇌ Triphosphate + Adenosyl cobinamide in the cytosol. ATP:cobinamide Cobeta-adenosyltransferase (EC 2.5.1.17), encoded by fhw:RN87_03135 or tto:Thethe_02117 or fhw:RN87_10570.
- Cob(I)yrinate diamide + ATP ⇌ Adenosyl cobyrinate diamide + Triphosphate in the cytosol. ATP:cob(I)yrinic acid-a,c-diamide Cobeta-adenosyltransferase (EC 2.5.1.17), encoded by fhw:RN87_03135 or tto:Thethe_02117 or fhw:RN87_10570.
- Adenosyl cobyrinate diamide + 4 H2O + 4 ATP + 4 L-Glutamine ⇌ Adenosylcobyric acid + 4 ADP + 4 Phosphate + 4 L-Glutamate + 4 H+ in the cytosol. adenosylcobyric acid synthase (glutamine-hydrolysing) (EC 6.3.5.10), encoded by fhw:RN87_01775 or fhw:RN87_06830.
- 2 H2O + 2 ATP + 2 L-Glutamine + Cobyrinate ⇌ Cob(II)yrinate diamide + 2 ADP + 2 Phosphate + 2 L-Glutamate + 2 H+ in the cytosol. Cobyrinate:L-Glutamine Amido-Ligase (Adp-Forming) (EC 6.3.5.11), encoded by fhw:RN87_06850.
- 2 H2O + 2 ATP + 2 L-Glutamine + Hydrogenobyrinate ⇌ Hydrogenobyrinate diamide + 2 ADP + 2 Phosphate + 2 L-Glutamate + 2 H+ in the cytosol. rxn06887 (EC 6.3.5.9), encoded by fhw:RN87_06850.
- ATP + (R)-1-Aminopropan-2-yl phosphate + Adenosylcobyric acid ⇌ ADP + Phosphate + H+ + Adenosyl cobinamide phosphate in the cytosol. Adenosylcobinamide-Phosphate Synthase (EC 6.3.1.10), encoded by fhw:RN87_06840.
- Adenosyl cobinamide + GTP ⇌ Adenosyl cobinamide phosphate + GDP + H+ in the cytosol. rxn04413 (EC 2.7.1.156), encoded by fhw:RN87_07795.
- GTP + Adenosyl cobinamide phosphate ⇌ Adenosylcobinamide-GDP + PPi in the cytosol. Adenosyl cobinamide phosphate guanyltransferase (EC 2.7.7.62), encoded by fhw:RN87_07795.
- Adenosyl cobinamide + ATP ⇌ Adenosyl cobinamide phosphate + ADP + H+ in the cytosol. Adenosyl cobinamide kinase (EC 2.7.1.156), encoded by fhw:RN87_07795.
- 1-Aminopropan-2-ol + ATP + Adenosylcobyric acid ⇌ ADP + Phosphate + H+ + Adenosyl cobinamide in the cytosol. adenosylcobyric acid:(R)-1-aminopropan-2-ol ligase (ADP-forming) (EC 6.3.1.10), encoded by fhw:RN87_06840.
- Cobalt-precorrin 8 ⇌ Cobyrinate + H+ in the cytosol. precorrin-8X methylmutase (EC 5.4.1.2, 5.4.99.60), encoded by fhw:RN87_06860.
- Precorrin 8 + 3 H+ ⇌ Hydrogenobyrinate in the cytosol. Precorrin 8X 11,12-methylmutase (EC 5.4.1.2, 5.4.99.61), encoded by fhw:RN87_06860.
- L-Threonine phosphate + H+ → (R)-1-Aminopropan-2-yl phosphate + CO2 in the cytosol. L-threonine-O-3-phosphate carboxy-lyase (EC 4.1.1.81), encoded by fhw:RN87_06845.
- Precorrin 6B + NADP ⇌ Precorrin 6A + NADPH + H+ in the cytosol. precorrin-6Y:NADP+ oxidoreductase (EC 1.3.1.54), encoded by fhw:RN87_06975.
- Precorrin 3B + S-Adenosyl-L-methionine ⇌ Precorrin 4 + S-Adenosyl-homocysteine + 2 H+ in the cytosol. S-Adenosyl-L-methionine:precorrin-3B C17-methyltransferase (EC 2.1.1.131), encoded by fhw:RN87_06970.
- Cobalt-precorrin 5B + S-Adenosyl-L-methionine ⇌ S-Adenosyl-homocysteine + Cobalt-precorrin 6 + H+ in the cytosol. S-Adenosyl-L-Methionine:Cobalt-Precorrin-5B (C1)-Methyltransferase (EC 2.1.1.195), encoded by fhw:RN87_06895 or fpra:CG447_11805 or fpr:FP2_02770 or pth:PTH_0951.
- Precorrin 4 + S-Adenosyl-L-methionine ⇌ Precorrin 5 + S-Adenosyl-homocysteine + H+ in the cytosol. S-adenosyl-L-methionine:precorrin-4 C11 methyltransferase (EC 2.1.1.133), encoded by mif:Metin_1179 or fhw:RN87_06940.
- Cobalt-precorrin 4 + S-Adenosyl-L-methionine ⇌ Cobalt-precorrin 5 + S-Adenosyl-homocysteine in the cytosol. Precorrin-4 C11-Methyltransferase (EC 2.1.1.133), encoded by mif:Metin_1179 or fhw:RN87_06940.
- S-Adenosyl-L-methionine + Precorrin 2 ⇌ Precorrin 3A + S-Adenosyl-homocysteine + H+ in the cytosol. S-Adenosyl-L-methionine:precorrin-4 C20-methyltransferase (EC 2.1.1.130), encoded by fhw:RN87_06930.
- S-Adenosyl-L-methionine + Cobalt-precorrin 2 ⇌ Cobalt-factor III + S-Adenosyl-homocysteine + H+ in the cytosol. S-adenosyl-L-methionine:cobalt-factor-II C20-methyltransferase (EC 2.1.1.151), encoded by fhw:RN87_06930.
- Cobalt-precorrin 3 + S-Adenosyl-L-methionine ⇌ Cobalt-precorrin 4 + S-Adenosyl-homocysteine + H+ in the cytosol. precorrin-3B C17-methyltransferase (EC 2.1.1.131), encoded by fhw:RN87_06970.
- 2 S-Adenosyl-L-methionine + UroporphyrinogenIII ⇌ 2 S-Adenosyl-homocysteine + H+ + Precorrin 2 in the cytosol. Uroporphyrinogen Methyltransferase (EC 2.1.1.107), encoded by fhw:RN87_09245.
- Precorrin 2 + NAD ⇌ NADH + 2 H+ + Sirohydrochlorin in the cytosol. S-Adenosyl-L-methionine:uroporphyrin-III C-methyltransferase (EC 1.3.1.76), encoded by fhw:RN87_05675.
- Co2+ + Sirohydrochlorin ⇌ Cobalt-precorrin 2 + 2 H+ in the cytosol. Anaerobic Cobalt Chelatase (EC 4.99.1.3), encoded by fhw:RN87_09635 or kal:KALB_1452 or vbc:C5Q97_14600.
- Fe2+ + Sirohydrochlorin ⇌ Siroheme + 2 H+ in the cytosol. Sirohydrochlorin Ferrochelatase (EC 4.99.1.4), encoded by fhw:RN87_05675.
- H2O + Cobalt-precorrin 5 ⇌ H+ + Acetaldehyde + Cobalt-precorrin 5B in the cytosol. Cobalt-Precorrin5A Hydrolase (EC 3.7.1.12), encoded by fhw:RN87_06965.
- NADPH + 2 H+ + Cobalt-precorrin 6 ⇌ Cobalt-precorrin 6B + NADP in the cytosol. precorrin-6A reductase (EC 1.3.1.54), encoded by fhw:RN87_06975.
- Dimethylbenzimidazole + Nicotinate ribonucleotide ⇌ H+ + Niacin + alpha-Ribazole 5'-phosphate in the cytosol. CobT (EC 2.4.2.21), encoded by fhw:RN87_07780.
- alpha-Ribazole 5'-phosphate + H2O → alpha-Ribazole + Phosphate in the cytosol. alpha-ribazole 5-phosphate phosphatase (EC 3.1.3.73), encoded by fhw:RN87_07785.
- L-Glutamate1-semialdehyde ⇌ 5-Aminolevulinate in the cytosol. (S)-4-Amino-5-oxopentanoate 4,5-aminomutase (EC 5.4.3.8), encoded by fhw:RN87_05680.
- 2 5-Aminolevulinate → 2 H2O + H+ + Porphobilinogen in the cytosol. 5-Aminolevulinate hydro-lyase(adding 5-aminolevulinate and (EC 4.2.1.24), encoded by fhw:RN87_05340.
- 4 Porphobilinogen + H2O → Hydroxymethylbilane + 4 NH3 in the cytosol. (4-[2-carboxyethyl]-3-[carboxymethyl]pyrrol-2-yl)methyltransferase (hydrolysing) (EC 2.5.1.61, 4.3.1.8), encoded by fhw:RN87_09255.
- Hydroxymethylbilane ⇌ UroporphyrinogenIII + H2O in the cytosol. Hydroxymethylbilane hydro-lyase(cyclizing) (EC 4.2.1.75), encoded by fhw:RN87_09245 or ial:IALB_0540.

Genes: mten:GWK48_04115, paut:Pdca_14000, fhw:RN87_09635, kal:KALB_1452, vbc:C5Q97_14600, fhw:RN87_05675, ceu:A7L45_15110, fhw:RN87_05825, fhw:RN87_00615, stab:STABA_v1c04150, fhw:RN87_09255, fhw:RN87_07790, fhw:RN87_01540, fhw:RN87_03135, tto:Thethe_02117, fhw:RN87_10570, fhw:RN87_06895, fpra:CG447_11805, fpr:FP2_02770, pth:PTH_0951, fhw:RN87_07785, fhw:RN87_01775, fhw:RN87_06830, fhw:RN87_06860, mif:Metin_1179, fhw:RN87_06940, fhw:RN87_06965, fhw:RN87_07795, fhw:RN87_06930, fhw:RN87_06845, fhw:RN87_05340, fhw:RN87_06850, fhw:RN87_06975, fhw:RN87_06970, fhw:RN87_06840, fhw:RN87_09245, ial:IALB_0540, fhw:RN87_07780, asu:Asuc_0513, fhw:RN87_05680

Subsystem: Porphyrin and chlorophyll metabolism